Organism: Tarenaya hassleriana
Source: SpiderflowerCyc enzyme list, placed on PMN pathways by enzyme name (computationally predicted pathway/genome database)

Steps:
1. benzyl alcohol + acetyl-CoA => benzyl acetate + coenzyme A (EC 2.3.1.224)
   no enzyme is linked to this step in the database
2. benzyl alcohol + benzoyl-CoA => benzyl benzoate + coenzyme A (EC 2.3.1.196)
   enzyme: benzoyl-CoA:benzyl alcohol benzoyltransferase, encoded by LOC104820828, LOC104821155, LOC104821156, LOC104800453, LOC104804466
3. S-adenosyl-L-methionine + salicylate => methylsalicylate + S-adenosyl-L-homocysteine (EC 2.1.1.274)
   enzyme: salicylate 1-O-methyltransferase, encoded by LOC104818172, LOC104819193, LOC104819197, LOC104819198, LOC104820147, LOC104807466
4. S-adenosyl-L-methionine + benzoate => methyl benzoate + S-adenosyl-L-homocysteine (EC 2.1.1.273)
   enzyme: S-adenosyl-L-methionine:benzoic acid carboxymethyltransferase, encoded by LOC104818172, LOC104819193, LOC104819197, LOC104819198, LOC104820147

Genes (11): LOC104820828, LOC104821155, LOC104821156, LOC104800453, LOC104804466, LOC104818172, LOC104819193, LOC104819197, LOC104819198, LOC104820147, LOC104807466

Pathway name: volatile benzenoid biosynthesis I (ester formation)

Identifier: PWY-4203
Pathway class: Volatile Benzenoid Biosynthesis
Evidence in the reference record: author statement, experimental
References: PMID 15326281, 12732318, 9489012, 14617060, 12226525

Summary (from the reference record of this pathway):
General information: A broad variety of volatile ester compounds have been found to constitute components of complex cocktails in numerous plants emitted to serve in both reproductive and vegetative processes. More than 1.000 low-molecular-weight organic compounds have been identified to date [PMID 15326281], most of them components of floral scents. The flower volatiles function as pollinator attractants but may also be involved in defense mechanism, such as airborne signals to attract natural predators of herbivores [PMID 12732318], to directly repel herbivores or to activate defense-related genes in neighboring plants or healthy tissue in infected plants. Methylbenzoate, methylsalicylate, benzylbenzoate and benzylacetate are found and investigated in floral scents of Clarkia breweri and Arabidopsis thaliana. Together with cinnamoic esters, terpenoids, fatty acid derivatives, C5-branched compounds, and various nitrogen and sulfur containing compounds [PMID 15326281] benzenoid esters form the core of physiologically active volatiles in plants. Certain volatiles such as methylsalicylate and methyl jasmonate (jasmonic acid biosynthesis) are also thought to be involved in cell-to-cell signaling. Special information: The acetyl CoA:acetyl alcohol acetyltransferase (BEAT) catalyzes the formation of benzylacetate in Clarkia breweri which represents 20 to 40% of the total scent output of this plant. Two other major volatiles benzylbenzoate and methylsalicylate account for 5% each of the scent [PMID 9489012]. In Arabidopsis thaliana the emission of methylsalicylate and methylbenzoate has been observed as a response to biotic and abiotic stress. The enzyme(s) catalyzing those reactions SAMT (salicylic acid methyltransferase) and BAMT (benzoic acid methyltransferase) - together with the THeobromine synthase termed as SABATH family - represent a structural related group with no significant sequence similarity to other methyltransferases. The Arabidopsis thaliana gene AtBSMT1 and its ortholog in Arabidopsis lyrata (AlBSMT1) can use both substrates (salicylic acid, benzoic acid) but express different substrate affinities [PMID 14617060]. Benzoyl-coenzyme A (CoA):benzyl alcohol benzoyl transferase (BEBT) identified from Clarkia breweri catalyzes the formation of benzylbenzoate (a major volatile) with a broader substrate specificity towards other alcohols and acetyl CoAs. Interestingly, the most similar protein to BEBT found in Arabidopsis does not accept benzoyl CoA but catalyzes the formation of cis-3-hexen-1-yl acetate, another green-leaf volatile using acetyl CoA as substrate [PMID 12226525].
